Protein glycosylation in Desulfocurvibacter africanus subsp. africanus str. Walvis Bay

Class: Protein modification. Proteins placed by automatic annotation (unreviewed entries).

Other members. Genes: Desaf_1317 (F3YZ11)
